Pathway: Histidine metabolism - Marixanthomonas sp. SCSIO 43207
KEGG pathway marx00340
Organism: Marixanthomonas sp. SCSIO 43207 (Prokaryotes > Bacteria > Bacteroidota > Marixanthomonas)
The steps and any description are KEGG's general ones. This genome's genes are matched to them by orthology.
Class: Metabolism > Amino acid metabolism

## Histidine biosynthesis, PRPP => histidine (module M00026, complete in this genome)
(1) 5-Phospho-alpha-D-ribose 1-diphosphate <=> 1-(5-Phospho-D-ribosyl)-ATP. 1-(5-Phospho-D-ribosyl)-ATP + Diphosphate <=> ATP + 5-Phospho-alpha-D-ribose 1-diphosphate (R01071, EC 2.4.2.17). Catalysed by ATP phosphoribosyltransferase: INR76_11370.
(2) 1-(5-Phospho-D-ribosyl)-ATP => Phosphoribosyl-AMP. 1-(5-Phospho-D-ribosyl)-ATP + H2O <=> Phosphoribosyl-AMP + Diphosphate (R04035, EC 3.6.1.31). Catalysed by phosphoribosyl-AMP cyclohydrolase / phosphoribosyl-ATP pyrophosphohydrolase: INR76_11335.
(3) Phosphoribosyl-AMP => 5-(5-Phospho-D-ribosylaminoformimino)-1-(5-phosphoribosyl)-imidazole-4-carboxamide. Phosphoribosyl-AMP + H2O <=> 5-(5-Phospho-D-ribosylaminoformimino)-1-(5-phosphoribosyl)-imidazole-4-carboxamide (R04037, EC 3.5.4.19). Catalysed by phosphoribosyl-AMP cyclohydrolase / phosphoribosyl-ATP pyrophosphohydrolase: INR76_11335.
(4) 5-(5-Phospho-D-ribosylaminoformimino)-1-(5-phosphoribosyl)-imidazole-4-carboxamide <=> N-(5'-Phospho-D-1'-ribulosylformimino)-5-amino-1-(5''-phospho-D-ribosyl)-4-imidazolecarboxamide (R04640, EC 5.3.1.16). Catalysed by phosphoribosylformimino-5-aminoimidazole carboxamide ribotide isomerase: hisA (INR76_11345).
(5) N-(5'-Phospho-D-1'-ribulosylformimino)-5-amino-1-(5''-phospho-D-ribosyl)-4-imidazolecarboxamide => D-erythro-1-(Imidazol-4-yl)glycerol 3-phosphate. N-(5'-Phospho-D-1'-ribulosylformimino)-5-amino-1-(5''-phospho-D-ribosyl)-4-imidazolecarboxamide + L-Glutamine <=> D-erythro-1-(Imidazol-4-yl)glycerol 3-phosphate + 1-(5'-Phosphoribosyl)-5-amino-4-imidazolecarboxamide + L-Glutamate (R04558, EC 4.3.2.10). Catalysed by imidazole glycerol-phosphate synthase subunit HisF: hisF (INR76_11340); imidazole glycerol-phosphate synthase subunit HisH: hisH (INR76_11350).
(6) D-erythro-1-(Imidazol-4-yl)glycerol 3-phosphate => 3-(Imidazol-4-yl)-2-oxopropyl phosphate. D-erythro-1-(Imidazol-4-yl)glycerol 3-phosphate <=> 3-(Imidazol-4-yl)-2-oxopropyl phosphate + H2O (R03457, EC 4.2.1.19). Catalysed by imidazoleglycerol-phosphate dehydratase / histidinol-phosphatase: hisB (INR76_11355).
(7) 3-(Imidazol-4-yl)-2-oxopropyl phosphate <=> L-Histidinol phosphate. L-Histidinol phosphate + 2-Oxoglutarate <=> 3-(Imidazol-4-yl)-2-oxopropyl phosphate + L-Glutamate (R03243, EC 2.6.1.9). Catalysed by histidinol-phosphate aminotransferase: hisC (INR76_11360).
(8) L-Histidinol phosphate => L-Histidinol. L-Histidinol phosphate + H2O <=> L-Histidinol + Orthophosphate (R03013, EC 3.1.3.15). Catalysed by imidazoleglycerol-phosphate dehydratase / histidinol-phosphatase: hisB.
(9) L-Histidinol => L-Histidinal. L-Histidinol + NAD+ <=> L-Histidinal + NADH + H+ (R03012, EC 1.1.1.23). Catalysed by histidinol dehydrogenase: hisD (INR76_11365).
(10) L-Histidinal => L-Histidine. L-Histidinal + H2O + NAD+ <=> L-Histidine + NADH + H+ (R01163, EC 1.1.1.23). Catalysed by histidinol dehydrogenase: hisD.

## Histidine degradation, histidine => N-formiminoglutamate => glutamate (module M00045, complete in this genome)
(1) L-Histidine => Urocanate. L-Histidine <=> Urocanate + Ammonia (R01168, EC 4.3.1.3). Catalysed by histidine ammonia-lyase: INR76_02770, hutH (INR76_11180).
(2) Urocanate => 4-Imidazolone-5-propanoate. 4-Imidazolone-5-propanoate <=> Urocanate + H2O (R02914, EC 4.2.1.49). Catalysed by urocanate hydratase: INR76_06745.
(3) 4-Imidazolone-5-propanoate => N-Formimino-L-glutamate. 4-Imidazolone-5-propanoate + H2O <=> N-Formimino-L-glutamate (R02288, EC 3.5.2.7). Catalysed by imidazolonepropionase: INR76_08670.
(4) N-Formimino-L-glutamate => N-Formyl-L-glutamate. Reaction R02286. No gene is listed for this step.
(5) N-Formyl-L-glutamate => L-Glutamate. Reaction R00525. No gene is listed for this step.
Alternative to steps 4-5: N-Formimino-L-glutamate => L-Glutamate. N-Formimino-L-glutamate + H2O <=> L-Glutamate + Formamide (R02285, EC 3.5.3.8). Catalysed by formiminoglutamase: INR76_08665.

## Further reactions
L-Histidine => Hercynine. L-Histidine + 3 S-Adenosyl-L-methionine + H+ <=> Hercynine + 3 S-Adenosyl-L-homocysteine (R01169, EC 2.1.1.44). Catalysed by L-histidine Nalpha-methyltransferase: INR76_02015.
Imidazole-4-acetaldehyde => Imidazole-4-acetate. Imidazole-4-acetaldehyde + NAD+ + H2O <=> Imidazole-4-acetate + NADH + H+ (R04065, EC 1.2.1.3). Catalysed by aldehyde dehydrogenase (NAD+): INR76_09515.

## Modules complete in this genome
Histidine biosynthesis, PRPP => histidine (M00026)
Histidine degradation, histidine => N-formiminoglutamate => glutamate (M00045)
